Organism: Arenibacter troitsensis. Proteins placed by automatic annotation (unreviewed entries).

Other members. Genes: glgB (SAMN03080602_00599, A0A1X7IB42)

Pathway: glycogen biosynthesis (glycan biosynthesis) in Arenibacter troitsensis.
